Pathway: Terpenoid backbone biosynthesis - Balearica regulorum gibbericeps (East African grey crowned-crane)
KEGG pathway breg00900
Organism: Balearica regulorum gibbericeps (East African grey crowned-crane) (Eukaryotes > Animals > Birds > other Neoaves)
Derived from the reference map by orthology, which does not show that the pathway is active here.
Only part of this genome's gene assignments is listed here.
Class: Metabolism > Metabolism of terpenoids and polyketides

Terpenoids, also known as isoprenoids, are a large class of natural products consisting of isoprene (C5) units. There are two biosynthetic pathways, the mevalonate pathway and the non-mevalonate pathway or the MEP/DOXP pathway, for the terpenoid building blocks: isopentenyl diphosphate (IPP) and dimethylallyl diphosphate (DMAPP). The action of prenyltransferases then generates higher-order building blocks: geranyl diphosphate (GPP), farsenyl diphosphate (FPP), and geranylgeranyl diphosphate (GGPP), which are the precursors of monoterpenoids (C10), sesquiterpenoids (C15), and diterpenoids (C20), respectively. Condensation of these building blocks gives rise to the precursors of sterols (C30) and carotenoids (C40). The MEP/DOXP pathway is absent in higher animals and fungi, but in green plants the MEP/DOXP and mevalonate pathways co-exist in separate cellular compartments. The MEP/DOXP pathway, operating in the plastids, is responsible for the formation of essential oil monoterpenes and linalyl acetate, some sesquiterpenes, diterpenes, and carotenoids and phytol. The mevalonate pathway, operating in the cytosol, gives rise to triterpenes, sterols, and most sesquiterpenes.

C10-C20 isoprenoid biosynthesis, non-plant eukaryotes (module M00367, complete in this genome):
Step 1: Dimethylallyl diphosphate + Isopentenyl diphosphate => Geranyl diphosphate. Dimethylallyl diphosphate + Isopentenyl diphosphate <=> Diphosphate + Geranyl diphosphate (R01658, EC 2.5.1.1). Catalysed by farnesyl diphosphate synthase: FDPS (104634992); geranylgeranyl diphosphate synthase, type III: GGPS1 (104631319).
Step 2: Geranyl diphosphate + Isopentenyl diphosphate => trans,trans-Farnesyl diphosphate. Geranyl diphosphate + Isopentenyl diphosphate <=> Diphosphate + trans,trans-Farnesyl diphosphate (R02003, EC 2.5.1.10). Catalysed by farnesyl diphosphate synthase: FDPS; geranylgeranyl diphosphate synthase, type III: GGPS1.
Step 3: trans,trans-Farnesyl diphosphate + Isopentenyl diphosphate => Geranylgeranyl diphosphate. trans,trans-Farnesyl diphosphate + Isopentenyl diphosphate <=> Diphosphate + Geranylgeranyl diphosphate (R02061, EC 2.5.1.29). Catalysed by geranylgeranyl diphosphate synthase, type III: GGPS1.

C5 isoprenoid biosynthesis, mevalonate pathway (module M00095, partly present):
Step 1: Acetyl-CoA <=> Acetoacetyl-CoA. 2 Acetyl-CoA <=> CoA + Acetoacetyl-CoA (R00238, EC 2.3.1.9). Catalysed by acetyl-CoA C-acetyltransferase: ACAT2 (104629977), ACAT1 (104630364).
Step 2: Acetoacetyl-CoA + Acetyl-CoA => (S)-3-Hydroxy-3-methylglutaryl-CoA. (S)-3-Hydroxy-3-methylglutaryl-CoA + CoA <=> Acetyl-CoA + H2O + Acetoacetyl-CoA (R01978, EC 2.3.3.10). Catalysed by hydroxymethylglutaryl-CoA synthase: HMGCS1 (104630086).
Step 3: (S)-3-Hydroxy-3-methylglutaryl-CoA => (R)-Mevalonate. (R)-Mevalonate + CoA + 2 NADP+ <=> (S)-3-Hydroxy-3-methylglutaryl-CoA + 2 NADPH + 2 H+ (R02082, EC 1.1.1.34). Catalysed by hydroxymethylglutaryl-CoA reductase (NADPH): HMGCR (104636134).
Step 4: (R)-Mevalonate => (R)-5-Phosphomevalonate. ATP + (R)-Mevalonate <=> ADP + (R)-5-Phosphomevalonate (R02245, EC 2.7.1.36). Catalysed by mevalonate kinase: MVK (104630383).
Step 5: (R)-5-Phosphomevalonate => (R)-5-Diphosphomevalonate. Reaction R03245.
Step 6: (R)-5-Diphosphomevalonate => Isopentenyl diphosphate. Reaction R01121.
Step 7: Isopentenyl diphosphate <=> Dimethylallyl diphosphate (R01123, EC 5.3.3.2). Catalysed by isopentenyl-diphosphate Delta-isomerase: IDI1 (104630889).

Further reactions:
- trans,trans-Farnesyl diphosphate => ditrans,polycis-Polyprenyl diphosphate. trans,trans-Farnesyl diphosphate + n Isopentenyl diphosphate <=> ditrans,polycis-Polyprenyl diphosphate + n Diphosphate (R05556, EC 2.5.1.87). Catalysed by ditrans,polycis-polyprenyl diphosphate synthase: DHDDS (104635711); dehydrodolichyl diphosphate syntase complex subunit NUS1: NUS1 (104630721).
- trans,trans-Farnesyl diphosphate => all-trans-Decaprenyl diphosphate. trans,trans-Farnesyl diphosphate + 7 Isopentenyl diphosphate <=> all-trans-Decaprenyl diphosphate + 7 Diphosphate (R09249, EC 2.5.1.91). Catalysed by decaprenyl-diphosphate synthase subunit 1: PDSS1 (104629956).
- trans,trans-Farnesyl diphosphate => S-Farnesyl protein. trans,trans-Farnesyl diphosphate + Protein-cysteine <=> S-Farnesyl protein + Diphosphate (R09844, EC 2.5.1.58). Catalysed by protein farnesyltransferase/geranylgeranyltransferase type-1 subunit alpha: FNTA (104630285).
- Protein C-terminal S-farnesyl-L-cysteine => Protein C-terminal S-farnesyl-L-cysteine methyl ester. S-Adenosyl-L-methionine + Protein C-terminal S-farnesyl-L-cysteine <=> S-Adenosyl-L-homocysteine + Protein C-terminal S-farnesyl-L-cysteine methyl ester (R04496, EC 2.1.1.100). Catalysed by protein-S-isoprenylcysteine O-methyltransferase: ICMT (104629366).
- Farnesylcysteine => 2-trans,6-trans-Farnesal. Farnesylcysteine + Oxygen + H2O <=> 2-trans,6-trans-Farnesal + L-Cysteine + Hydrogen peroxide (R09562, EC 1.8.3.5, 1.8.3.6). Catalysed by prenylcysteine oxidase / farnesylcysteine lyase: PCYOX1 (104634718).

Modules complete in this genome:
- C10-C20 isoprenoid biosynthesis, non-plant eukaryotes (M00367)
